Pathway: Caprolactam degradation - Lutimonas zeaxanthinifaciens
KEGG pathway luy00930
Organism: Lutimonas zeaxanthinifaciens (Prokaryotes > Bacteria > Bacteroidota > Lutimonas)
The steps and any description are KEGG's general ones. This genome's genes are matched to them by orthology.
Class: Metabolism > Xenobiotics biodegradation and metabolism

Reactions:
epsilon-Caprolactone => 6-Hydroxyhexanoic acid. epsilon-Caprolactone + H2O <=> 6-Hydroxyhexanoic acid (R03751, EC 3.1.1.17). Catalysed by gluconolactonase: QZH61_01215.
Cyclohexane => Cyclohexanol. Cyclohexane + Oxygen + NADH + H+ <=> Cyclohexanol + NAD+ + H2O (R06945, EC 1.14.15.3). Catalysed by alkane 1-monooxygenase: QZH61_14890.
